CA1P biosynthesis

Organism: Anacardium occidentale
Source: CashewCyc enzyme list, placed on PMN pathways by enzyme name (computationally predicted pathway/genome database)

Identifier: PWYQT-4433
Synonyms: 2-carboxy-D-arabinitol 1-phosphate biosynthesis
Pathway class: Sugar Derivative Biosynthesis

Summary (from the reference record of this pathway):
General Information: 2-carboxy-D-arabinitol 1-phosphate (CA1P) limits photosynthetic CO2 assimilation at low light because it is a potent, naturally occurring inhibitor of Rubisco (ribulose-1,5-bisphosphate carboxylase/oxygenase; see Calvin-Benson-Bassham cycle). Indeed, Rubisco is only active when an essential lysine residue within the large subunit is carbamylated with CO2 followed by coordination of Mg2+ to form a ternary complex at the catalytic site [PMID 11848907]. CA1P is a naturally occurring analogue of the transition-state of the carboxylase reaction. Its tight binding to the active site of carbamylated Rubisco inhibits the enzyme's catalytic activity [PMID 16593807]. CA1P is important in the diurnal regulation of photosynthesis, particularly during periods of low irradiance or darkness. On transition from dark to light, Rubisco activase promotes the release of CA1P from the catalytic site of Rubisco, and free CA1P is rendered noninhibitory by the action of a light-activated CA1P-phosphatase. CA1P has been shown to be synthesized in a variety of plant species including Arabidopsis thaliana [PMID 16668153] but its biosynthetic pathway has only been determined by radiotracer experiments [PMID 16669073, 11917127] and no enzymes of this biosynthetic process have been characterized.

Reactions in order:
1. β-D-fructofuranose 1,6-bisphosphate => hamamelose-2^1,5-bisphosphate (RXNQT-4146)
   no enzyme is linked to this step in the database
2. hamamelose-2^1,5-bisphosphate + 2 H2O => hamamelose + 2 phosphate (RXNQT-4147)
   no enzyme is linked to this step in the database
3. hamamelose => 2-carboxy-D-arabinitol (RXNQT-4148)
   no enzyme is linked to this step in the database
4. H2O + 2-carboxy-D-arabinitol 1-phosphate => phosphate + 2-carboxy-D-arabinitol (EC 3.1.3.63; 2-CARBOXY-D-ARABINITOL-1-PHOSPHATASE-RXN)
   enzyme: 2-carboxy-D-arabinitol-1-phosphatase, encoded by Anaoc.0007s1190, Anaoc.0005s1459

Genes (2): Anaoc.0007s1190, Anaoc.0005s1459
